Organism: Glycine max
Source: PlantGSEA

Genes (7):
- Glyma03g26700
- Glyma05g04990
- Glyma07g14270
- Glyma09g37680
- Glyma11g03850
- Glyma17g15380
- Glyma18g48880

Gene list: HD-ZIP
HD-ZIP Transcription Factor Gene Family
